Organism: Physcomitrella patens

Inferred computationally, by protein orthology, from the curated rice pathway; names of forms and residue numbers follow that pathway's proteins.

Steps in order:

Reaction 1: L-Glu converts to NAcGlu
L-Glu + Ac-CoA => NAcGlu + CoA-SH
Takes place in: plastid stroma
Catalyst: Homologues of Aminoacid-N-acetyltransferase, L-glutamate N-acetyltransferase activity, acting on acetyl-CoA as donor (EC 2.3.1.1)
Where:
  L-Glu = L-glutamate(1-)
  Ac-CoA = acetyl-CoA(4-)
  NAcGlu = N-acetyl-L-glutamic acid
  CoA-SH = coenzyme A(4-)
  Homologues of Aminoacid-N-acetyltransferase = any of LOC112279201, LOC112287370
Next: step 2

Reaction 2: Conversion of NAcGlu to N-acetylglutamyl phosphate
NAcGlu + ATP => N-acetylglutamyl-phosphate + ADP
Takes place in: plastid stroma
Catalyst: LOC112281883, acetylglutamate kinase activity (EC 2.7.2.8)
Where:
  N-acetylglutamyl-phosphate = N-acetyl-L-gamma-glutamyl phosphate
Next: step 3

Reaction 3: Conversion of N-acetylglutamyl phosphate to N-acetyl-L-glutamate-5-semialdehyde
N-acetylglutamyl-phosphate + NADPH => N-acetyl-L-glutamate 5-semialdehyde + NADP+ + Pi
Takes place in: plastid stroma
Catalyst: Homologues of N-acetyl-gamma-glutamyl-phosphate reductase, N-acetyl-gamma-glutamyl-phosphate reductase (NADP+) activity (EC 1.2.1.38)
Where:
  N-acetyl-L-glutamate 5-semialdehyde = 2-acetamido-5-oxopentanoic acid
  Homologues of N-acetyl-gamma-glutamyl-phosphate reductase = any of LOC112285375, LOC112276744
Next: step 4

Reaction 4: Conversion of L-Glu to N-acetyl-L-ornithine
L-Glu + N-acetyl-L-glutamate 5-semialdehyde => N-acetyl-L-ornithine + 2OG
Takes place in: plastid stroma
Catalyst: Homologues of acetylornithine transaminase, aspartate-semialdehyde dehydrogenase (NADP+) activity (EC 1.2.1.11)
Where:
  N-acetyl-L-ornithine = N(2)-acetyl-L-ornithine
  2OG = 2-oxoglutarate(2-)
  Homologues of acetylornithine transaminase = any of LOC112273997, LOC112293496
Next: step 5, step 6

Reaction 5: Synthesis of L-Ornithine catalyzed by acetyltransferase
N-acetyl-L-ornithine + L-Glu => L-Orn + NAcGlu
Takes place in: plastid stroma
Catalyst: LOC112287008, L-glutamate N-acetyltransferase activity, acting on acetyl-L-ornithine as donor (EC 2.3.1.35)
Where:
  L-Orn = L-ornithinium(1+)
Next: step 7
Leads on, in another pathway, to: ornithine carbamoyltransferase; Ornithine carbamoyltransferase; ornithine carbamoyltransferase (L-ornithine to L-citrulline)

Reaction 6: Synthesis of L-Ornithine catalyzed by deacetylase
N-acetyl-L-ornithine + H2O => L-Orn + CH3COO-
Takes place in: plastid stroma
Catalyst: LOC112283457, acetylornithine deacetylase activity (EC 3.5.1.16)
Where:
  CH3COO- = acetic acid
Next: step 7
Leads on, in another pathway, to: ornithine carbamoyltransferase; ornithine carbamoyltransferase (L-ornithine to L-citrulline)

Reaction 7: Conversion of L-Ornithine to L-citrulline
L-Orn + CAP => L-Cit + Pi
Takes place in: plastid stroma
Catalyst: Homologues of ornithine carbamoyltransferase, ornithine carbamoyltransferase activity (EC 2.1.3.3)
Where:
  CAP = carbamoyl phosphate
  L-Cit = L-citrulline zwitterion
  Homologues of ornithine carbamoyltransferase = any of LOC112292645, Pp3c9_2740, LOC112286843
Follows, from another pathway: arginase
Next: step 8

Reaction 8: Conversion of L-citrulline to L-argininosuccinate
L-Asp + L-Cit + ATP => N-(L-Arginino)succinate + PPi + adenosine 5'-monophosphate
Takes place in: plastid stroma
Catalyst: Homologues of argininosuccinate synthase, argininosuccinate synthase activity (EC 6.3.4.5)
Where:
  L-Asp = L-aspartate(1-)
  N-(L-Arginino)succinate = (N(omega)-L-arginino)succinate(1-)
  Homologues of argininosuccinate synthase = any of LOC112286250, Pp3c12_4480

Participating genes (14): LOC112273997, LOC112276744, LOC112279201, LOC112281883, LOC112283457, LOC112285375, LOC112286250, LOC112286843, LOC112287008, LOC112287370, LOC112292645, LOC112293496, Pp3c12_4480, Pp3c9_2740

Name of the pathway: Arginine biosynthesis
Plant Reactome R-PPA-1119263; GO: obsolete L-arginine biosynthetic process via ornithine (GO:0042450)

Parent pathway: Amino acid biosynthesis